L-histidine degradation into L-glutamate in Streptomyces glebosus

Class: Amino-acid degradation. Proteins placed by automatic annotation (unreviewed entries).

Sub-pathway: N-formimidoyl-L-glutamate from L-histidine
Step 1 of 3: histidine ammonia-lyase (EC 4.3.1.3). Genes: hutH_1 (Sgleb_27720, A0A640SZ96)
  L-histidine = trans-urocanate + NH4(+) [RHEA:21232]
Step 2 of 3: urocanate hydratase (EC 4.2.1.49). Genes: hutU (Sgleb_45490, A0A640T0B4)
  4-imidazolone-5-propanoate = trans-urocanate + H2O [RHEA:13101]
Step 3 of 3: imidazolonepropionase (EC 3.5.2.7). Genes: hutI (Sgleb_45520, A0A640T4E8)
  4-imidazolone-5-propanoate + H2O = N-formimidoyl-L-glutamate [RHEA:23660]
